# Valine, leucine and isoleucine biosynthesis - Candidatus Kinetoplastidibacterium crithidiae TCC036E
KEGG pathway kct00290
Organism: Candidatus Kinetoplastidibacterium crithidiae TCC036E (Prokaryotes > Bacteria > Betaproteobacteria > Kinetoplastidibacterium)
The steps and any description are KEGG's general ones. This genome's genes are matched to them by orthology.
Class: Metabolism > Amino acid metabolism

[Leucine biosynthesis, 2-oxoisovalerate => 2-oxoisocaproate (module M00432, complete in this genome)]
Step 1: 3-Methyl-2-oxobutanoic acid + Acetyl-CoA => alpha-Isopropylmalate. alpha-Isopropylmalate + CoA <=> Acetyl-CoA + 3-Methyl-2-oxobutanoic acid + H2O (R01213, EC 2.3.3.13). Catalysed by 2-isopropylmalate synthase: CDEE_0220.
Step 2: alpha-Isopropylmalate <=> (2R,3S)-3-Isopropylmalate. alpha-Isopropylmalate <=> 2-Isopropylmaleate + H2O (R03968, EC 4.2.1.33). Catalysed by 3-isopropylmalate/(R)-2-methylmalate dehydratase large subunit: CDEE_0462; 3-isopropylmalate/(R)-2-methylmalate dehydratase small subunit: CDEE_0463. Then: (2R,3S)-3-Isopropylmalate <=> 2-Isopropylmaleate + H2O (R04001, EC 4.2.1.33). Catalysed by 3-isopropylmalate/(R)-2-methylmalate dehydratase large subunit: CDEE_0462; 3-isopropylmalate/(R)-2-methylmalate dehydratase small subunit: CDEE_0463.
Step 3: (2R,3S)-3-Isopropylmalate => 4-Methyl-2-oxopentanoate. (2R,3S)-3-Isopropylmalate + NAD+ <=> (2S)-2-Isopropyl-3-oxosuccinate + NADH + H+ (R04426, EC 1.1.1.85). Catalysed by 3-isopropylmalate dehydrogenase: CDEE_0465. Then: 4-Methyl-2-oxopentanoate + CO2 <=> (2S)-2-Isopropyl-3-oxosuccinate (R01652). Non-enzymatic.

[Valine/isoleucine biosynthesis, pyruvate => valine / 2-oxobutanoate => isoleucine (module M00019, partly present)]
Step 1: Pyruvate => (S)-2-Acetolactate. (S)-2-Acetolactate + CO2 <=> 2 Pyruvate (R00226, EC 2.2.1.6). Catalysed by acetolactate synthase I/II/III large subunit: CDEE_0819; acetolactate synthase I/III small subunit: CDEE_0818.
Step 2: (S)-2-Acetolactate <=> 3-Hydroxy-3-methyl-2-oxobutanoic acid (R05071, EC 1.1.1.86). Catalysed by ketol-acid reductoisomerase: CDEE_0817.
Step 3: 3-Hydroxy-3-methyl-2-oxobutanoic acid <=> (R)-2,3-Dihydroxy-3-methylbutanoate. (R)-2,3-Dihydroxy-3-methylbutanoate + NADP+ <=> 3-Hydroxy-3-methyl-2-oxobutanoic acid + NADPH + H+ (R04440, EC 1.1.1.86). Catalysed by ketol-acid reductoisomerase: CDEE_0817.
Alternative to steps 2-3: (S)-2-Acetolactate => (R)-2,3-Dihydroxy-3-methylbutanoate. (R)-2,3-Dihydroxy-3-methylbutanoate + NADP+ <=> (S)-2-Acetolactate + NADPH + H+ (R04439, EC 1.1.1.86). Catalysed by ketol-acid reductoisomerase: CDEE_0817.
Step 4: (R)-2,3-Dihydroxy-3-methylbutanoate => 3-Methyl-2-oxobutanoic acid. (R)-2,3-Dihydroxy-3-methylbutanoate <=> 3-Methyl-2-oxobutanoic acid + H2O (R04441, EC 4.2.1.9). Catalysed by dihydroxy-acid dehydratase: CDEE_0297.
Step 5: 3-Methyl-2-oxobutanoic acid => L-Valine. Reaction R01214. No gene is listed for this step.
Step 6: New starting compound: 2-Oxobutanoate => (S)-2-Aceto-2-hydroxybutanoate. Pyruvate + 2-Oxobutanoate <=> (S)-2-Aceto-2-hydroxybutanoate + CO2 (R08648, EC 2.2.1.6). Catalysed by acetolactate synthase I/II/III large subunit: CDEE_0819; acetolactate synthase I/III small subunit: CDEE_0818.
Step 7: (S)-2-Aceto-2-hydroxybutanoate <=> (R)-3-Hydroxy-3-methyl-2-oxopentanoate (R05069, EC 1.1.1.86). Catalysed by ketol-acid reductoisomerase: CDEE_0817.
Step 8: (R)-3-Hydroxy-3-methyl-2-oxopentanoate <=> (R)-2,3-Dihydroxy-3-methylpentanoate. (R)-2,3-Dihydroxy-3-methylpentanoate + NADP+ <=> (R)-3-Hydroxy-3-methyl-2-oxopentanoate + NADPH + H+ (R05068, EC 1.1.1.86). Catalysed by ketol-acid reductoisomerase: CDEE_0817.
Step 9: (R)-2,3-Dihydroxy-3-methylpentanoate => (S)-3-Methyl-2-oxopentanoic acid. (R)-2,3-Dihydroxy-3-methylpentanoate <=> (S)-3-Methyl-2-oxopentanoic acid + H2O (R05070, EC 4.2.1.9). Catalysed by dihydroxy-acid dehydratase: CDEE_0297.
Step 10: (S)-3-Methyl-2-oxopentanoic acid => L-Isoleucine. Reaction R02199. No gene is listed for this step.

[Isoleucine biosynthesis, pyruvate => 2-oxobutanoate (module M00535, partly present)]
Step 1: Pyruvate => (R)-2-Methylmalate. Reaction R07399. No gene is listed for this step.
Step 2: (R)-2-Methylmalate => 2-Methylmaleate. (R)-2-Methylmalate <=> 2-Methylmaleate + H2O (R03896, EC 4.2.1.35). Catalysed by 3-isopropylmalate/(R)-2-methylmalate dehydratase large subunit: CDEE_0462; 3-isopropylmalate/(R)-2-methylmalate dehydratase small subunit: CDEE_0463.
Step 3: 2-Methylmaleate => D-erythro-3-Methylmalate. 2-Methylmaleate + H2O <=> D-erythro-3-Methylmalate (R03898, EC 4.2.1.35). Catalysed by 3-isopropylmalate/(R)-2-methylmalate dehydratase large subunit: CDEE_0462; 3-isopropylmalate/(R)-2-methylmalate dehydratase small subunit: CDEE_0463.
Step 4: D-erythro-3-Methylmalate => 2-Oxobutanoate. 2-Oxobutanoate + CO2 + NADH + H+ <=> D-erythro-3-Methylmalate + NAD+ (R00994, EC 1.1.1.85). Catalysed by 3-isopropylmalate dehydrogenase: CDEE_0465.

[Further reactions]
L-Threonine => 2-Oxobutanoate. L-Threonine <=> 2-Oxobutanoate + Ammonia (R00996, EC 4.3.1.19). Catalysed by threonine dehydratase: CDEE_0080.

[Modules complete in this genome]
Leucine biosynthesis, 2-oxoisovalerate => 2-oxoisocaproate (M00432)
